# Aminoacyl-tRNA biosynthesis - Pseudoliparis swirei (Mariana hadal snailfish)
KEGG pathway pswi00970
Organism: Pseudoliparis swirei (Mariana hadal snailfish) (Eukaryotes > Animals > Fishes > other Teleostei)
The steps and any description are KEGG's general ones. This genome's genes are matched to them by orthology.
Class: Genetic Information Processing > Translation

[Reactions]
  L-Tyrosine => L-Tyrosyl-tRNA(Tyr). ATP + L-Tyrosine + tRNA(Tyr) <=> AMP + Diphosphate + L-Tyrosyl-tRNA(Tyr) (R02918, EC 6.1.1.1). Catalysed by tyrosyl-tRNA synthetase: yars1 (130192225), yars2 (130195160).
  L-Alanine => L-Alanyl-tRNA. ATP + L-Alanine + tRNA(Ala) <=> AMP + Diphosphate + L-Alanyl-tRNA (R03038, EC 6.1.1.7). Catalysed by alanyl-tRNA synthetase: aars2 (130191237), aars1 (130195502).
  L-Arginine => L-Arginyl-tRNA(Arg). ATP + L-Arginine + tRNA(Arg) <=> AMP + Diphosphate + L-Arginyl-tRNA(Arg) (R03646, EC 6.1.1.19). Catalysed by arginyl-tRNA synthetase: rars1 (130189851), rars2 (130202498).
  L-Asparagine => L-Asparaginyl-tRNA(Asn). ATP + L-Asparagine + tRNA(Asn) <=> AMP + Diphosphate + L-Asparaginyl-tRNA(Asn) (R03648, EC 6.1.1.22). Catalysed by asparaginyl-tRNA synthetase: nars1 (130205425), nars2 (130210591).
  L-Asparaginyl-tRNA(Asn) => L-Aspartyl-tRNA(Asn). L-Asparaginyl-tRNA(Asn) + L-Glutamate + Orthophosphate + ADP <=> L-Aspartyl-tRNA(Asn) + L-Glutamine + ATP + H2O (R04212, EC 6.3.5.6). Catalysed by aspartyl-tRNA(Asn)/glutamyl-tRNA(Gln) amidotransferase subunit A: qrsl1 (130201397); aspartyl-tRNA(Asn)/glutamyl-tRNA(Gln) amidotransferase subunit B: gatb (130190089); aspartyl-tRNA(Asn)/glutamyl-tRNA(Gln) amidotransferase subunit C: gatc (130197024).
  L-Cysteine => L-Cysteinyl-tRNA(Cys). ATP + L-Cysteine + tRNA(Cys) <=> AMP + Diphosphate + L-Cysteinyl-tRNA(Cys) (R03650, EC 6.1.1.16). Catalysed by cysteinyl-tRNA synthetase: cars1 (130193001), cars2 (130204550).
  L-Glutamine => Glutaminyl-tRNA. ATP + L-Glutamine + tRNA(Gln) <=> AMP + Diphosphate + Glutaminyl-tRNA (R03652, EC 6.1.1.18). Catalysed by glutaminyl-tRNA synthetase: qars1 (130199892).
  Glutaminyl-tRNA => L-Glutamyl-tRNA(Gln). Glutaminyl-tRNA + L-Glutamate + Orthophosphate + ADP <=> L-Glutamyl-tRNA(Gln) + L-Glutamine + ATP + H2O (R03905, EC 6.3.5.7). Catalysed by aspartyl-tRNA(Asn)/glutamyl-tRNA(Gln) amidotransferase subunit A: qrsl1; aspartyl-tRNA(Asn)/glutamyl-tRNA(Gln) amidotransferase subunit B: gatb; aspartyl-tRNA(Asn)/glutamyl-tRNA(Gln) amidotransferase subunit C: gatc.
  Glycine => Glycyl-tRNA(Gly). ATP + Glycine + tRNA(Gly) <=> AMP + Diphosphate + Glycyl-tRNA(Gly) (R03654, EC 6.1.1.14). Catalysed by glycyl-tRNA synthetase: 130206324, 130206351.
  L-Histidine => L-Histidyl-tRNA(His). ATP + L-Histidine + tRNA(His) <=> AMP + Diphosphate + L-Histidyl-tRNA(His) (R03655, EC 6.1.1.21). Catalysed by histidyl-tRNA synthetase: hars (130209957).
  L-Isoleucine => L-Isoleucyl-tRNA(Ile). ATP + L-Isoleucine + tRNA(Ile) <=> AMP + Diphosphate + L-Isoleucyl-tRNA(Ile) (R03656, EC 6.1.1.5). Catalysed by isoleucyl-tRNA synthetase: iars2 (130201733), iars1 (130208778).
  L-Leucine => L-Leucyl-tRNA. ATP + L-Leucine + tRNA(Leu) <=> AMP + Diphosphate + L-Leucyl-tRNA (R03657, EC 6.1.1.4). Catalysed by leucyl-tRNA synthetase: lars1b (130212874), lars2 (130213122).
  L-Lysine => L-Lysyl-tRNA. ATP + L-Lysine + tRNA(Lys) <=> AMP + Diphosphate + L-Lysyl-tRNA (R03658, EC 6.1.1.6). Catalysed by lysyl-tRNA synthetase, class II: kars1 (130192332).
  L-Methionine => L-Methionyl-tRNA. ATP + L-Methionine + tRNA(Met) <=> AMP + Diphosphate + L-Methionyl-tRNA (R03659, EC 6.1.1.10). Catalysed by methionyl-tRNA synthetase: 130191514, mars1 (130208281), mars2 (130209378).
  L-Methionyl-tRNA + 10-Formyltetrahydrofolate <=> Tetrahydrofolate + N-Formylmethionyl-tRNA (R03940, EC 2.1.2.9). Catalysed by methionyl-tRNA formyltransferase: mtfmt (130192278).
  L-Phenylalanine => L-Phenylalanyl-tRNA(Phe). ATP + L-Phenylalanine + tRNA(Phe) <=> AMP + Diphosphate + L-Phenylalanyl-tRNA(Phe) (R03660, EC 6.1.1.20). Catalysed by phenylalanyl-tRNA synthetase alpha chain: farsa (130189126), 130191538; phenylalanyl-tRNA synthetase beta chain: farsb (130210635).
  L-Proline => L-Prolyl-tRNA(Pro). ATP + L-Proline + tRNA(Pro) <=> AMP + Diphosphate + L-Prolyl-tRNA(Pro) (R03661, EC 6.1.1.15). Catalysed by prolyl-tRNA synthetase: pars2 (130194312); bifunctional glutamyl/prolyl-tRNA synthetase: eprs1 (130192396).
  L-Serine => L-Seryl-tRNA(Ser). ATP + L-Serine + tRNA(Ser) <=> AMP + Diphosphate + L-Seryl-tRNA(Ser) (R03662, EC 6.1.1.11). Catalysed by seryl-tRNA synthetase: sars1 (130199453), sars2 (130210981).
  L-Threonine => L-Threonyl-tRNA(Thr). ATP + L-Threonine + tRNA(Thr) <=> AMP + Diphosphate + L-Threonyl-tRNA(Thr) (R03663, EC 6.1.1.3). Catalysed by threonyl-tRNA synthetase: tars3 (130192419), tars1 (130197176).
  L-Tryptophan => L-Tryptophanyl-tRNA(Trp). ATP + L-Tryptophan + tRNA(Trp) <=> AMP + Diphosphate + L-Tryptophanyl-tRNA(Trp) (R03664, EC 6.1.1.2). Catalysed by tryptophanyl-tRNA synthetase: wars1 (130191211), wars2 (130203905).
  L-Valine => L-Valyl-tRNA(Val). ATP + L-Valine + tRNA(Val) <=> AMP + Diphosphate + L-Valyl-tRNA(Val) (R03665, EC 6.1.1.9). Catalysed by valyl-tRNA synthetase: vars2 (130194681), vars1 (130213421).
  L-Aspartate => L-Aspartyl-tRNA(Asp). tRNA(Asp) + L-Aspartate + ATP <=> L-Aspartyl-tRNA(Asp) + Diphosphate + AMP (R05577, EC 6.1.1.12). Catalysed by aspartyl-tRNA synthetase: dars2 (130198129); aspartyl-tRNA synthetase: dars1 (130205112).
  L-Glutamate => L-Glutamyl-tRNA(Glu). tRNA(Glu) + L-Glutamate + ATP <=> L-Glutamyl-tRNA(Glu) + Diphosphate + AMP (R05578, EC 6.1.1.17). Catalysed by glutamyl-tRNA synthetase: ears2 (130190027); bifunctional glutamyl/prolyl-tRNA synthetase: eprs1.
  L-Serine => L-Seryl-tRNA(Sec). ATP + L-Serine + tRNA(Sec) <=> AMP + Diphosphate + L-Seryl-tRNA(Sec) (R08218, EC 6.1.1.11). Catalysed by seryl-tRNA synthetase: sars1, sars2.
  L-Seryl-tRNA(Sec) => O-Phosphoseryl-tRNA(Sec). L-Seryl-tRNA(Sec) + ATP <=> O-Phosphoseryl-tRNA(Sec) + ADP (R08223, EC 2.7.1.164). Catalysed by O-phosphoseryl-tRNA(Sec) kinase: pstk (130203996).
  O-Phosphoseryl-tRNA(Sec) => L-Selenocysteinyl-tRNA(Sec). O-Phosphoseryl-tRNA(Sec) + Selenophosphoric acid + H2O <=> L-Selenocysteinyl-tRNA(Sec) + 2 Orthophosphate (R08224, EC 2.9.1.2). Catalysed by O-phospho-L-seryl-tRNASec:L-selenocysteinyl-tRNA synthase: sepsecs (130211976).

[Other genes on the map]
  trnN(guu) (72130136): tRNA Asn [K14220]
  trnD(guc) (72130140): tRNA Asp [K14221]
  trnC(gca) (72130137): tRNA Cys [K14222]
  trnQ(uug) (72130154): tRNA Gln [K14223]
  trnE(uuc) (72130131): tRNA Glu [K14224]
  trnH(gug) (72130129): tRNA His [K14226]
  trnI(gau) (72130133): tRNA Ile [K14227]
  trnF(gaa) (72130150): tRNA Phe [K14231]
  trnP(ugg) (72130149): tRNA Pro [K14232]
  trnW(uca) (72130121): tRNA Trp [K14235]
  trnY(gua) (72130138): tRNA Tyr [K14236]
